One subsystem of EMBL GEMs Mycobacterium chelonae CCUG 47445, a genome-scale metabolic model of Mycobacterium chelonae CCUG 47445: 9 reactions and 6 genes.
The model file names no subsystems; reactions are grouped by the subsystem or pathway that their identifiers have in BiGG, VMH, KEGG or MetaCyc, so a group may be only a fragment of its pathway.

1. Aldehyde dehydrogenase  propanal  NAD
   H2O + NAD+ + Propanal → 2 H+ + NADH + Propionate (n-C3:0)  (cytosol)
   Genes: BB28_RS22475 [WP_046255122_1] or BB28_RS22730 [WP_046255162_1]

2. Aldehyde dehydrogenase  aminoacetaldehyde  NAD
   H2O + NAD+ + Aminoacetaldehyde → Glycine + H+ + NADH  (cytosol)
   Genes: BB28_RS22475 [WP_046255122_1] or BB28_RS22730 [WP_046255162_1]

3. Aldehyde dehydrogenase  hexanal  NAD, EC 1.2.1.3, 1.2.1.36, 1.2.1.48
   H2O + NAD+ + Hexanal → 2 H+ + Hexanoate (n-C6:0) + NADH  (cytosol)
   Genes: BB28_RS22475 [WP_046255122_1] or BB28_RS22730 [WP_046255162_1]

4. Arabinose reductase, EC 1.1.1.2, 1.1.1.21
   L-Arabinose + H+ + NADPH ⇌ NADP+ + L Arabinitol  (cytosol)
   Genes: BB28_RS07465 [WP_046253035_1]

5. Beta glucosidase  cellobiose, EC 3.2.1.21, 3.2.1.74
   H2O + Cellobiose → 2 D-Glucose  (extracellular space)
   Genes: BB28_RS15810 [WP_046254184_1]

6. Beta glucosidase  methyl alpha D glucoside, EC 3.2.1.21
   H2O + Alpha Methyl D glucoside → D-Glucose + Methanol  (extracellular space)
   Genes: BB28_RS15810 [WP_046254184_1]

7. Beta glucosidase, EC 3.2.1.21
   H2O + Beta Methylglucoside → D-Glucose + Methanol  (extracellular space)
   Genes: BB28_RS15810 [WP_046254184_1]

8. FORAMD, EC 3.5.1.49
   H2O + Formamide → Formate + Ammonium  (cytosol)
   Genes: BB28_RS21245 [WP_046254943_1]

9. Tartrate decarboxylase, EC 4.1.1.73
   H+ + L-tartrate → CO2 + (R)-Glycerate  (cytosol)
   Genes: WP_046255077.1

Subsystem: Carbohydrates and related molecules